A KEGG organism pathway
Organism: Mycobacterium kubicae (Prokaryotes > Bacteria > Actinomycetota > Mycobacterium)
Genes are placed on KEGG's reference pathway by orthology. The organism may not use every step.

## Reaction sequence 1
1) Decaprenol phosphate + UDP-N-acetyl-D-glucosamine => GlcNAc-pyrophosphoryldecaprenol. UDP-N-acetyl-D-glucosamine + Decaprenol phosphate <=> UMP + GlcNAc-pyrophosphoryldecaprenol (R12075, EC 2.7.8.35). Catalysed by UDP-GlcNAc:undecaprenyl-phosphate/decaprenyl-phosphate GlcNAc-1-phosphate transferase: I2456_19385.
2) GlcNAc-pyrophosphoryldecaprenol + dTDP-L-rhamnose => Rhamnosyl-N-acetyl-glucosaminyl-decaprenyl diphosphate. dTDP-L-rhamnose + GlcNAc-pyrophosphoryldecaprenol <=> dTDP + Rhamnosyl-N-acetyl-glucosaminyl-decaprenyl diphosphate (R12077, EC 2.4.1.289). Catalysed by N-acetylglucosaminyl-diphospho-decaprenol L-rhamnosyltransferase: I2456_06450.
3) Rhamnosyl-N-acetyl-glucosaminyl-decaprenyl diphosphate + UDP-alpha-D-galactofuranose => Glycolipid 3. UDP-alpha-D-galactofuranose + Rhamnosyl-N-acetyl-glucosaminyl-decaprenyl diphosphate <=> UDP + Glycolipid 3 (R12078, EC 2.4.1.287). Catalysed by rhamnopyranosyl-N-acetylglucosaminyl-diphospho-decaprenol beta-1,3/1,4-galactofuranosyltransferase: I2456_27345.
4) Glycolipid 3 => Glycolipid 4. UDP-alpha-D-galactofuranose + Glycolipid 3 <=> UDP + Glycolipid 4 (R12079, EC 2.4.1.287). Catalysed by rhamnopyranosyl-N-acetylglucosaminyl-diphospho-decaprenol beta-1,3/1,4-galactofuranosyltransferase: I2456_27345.
5) Glycolipid 4 => Glycolipid 5. UDP-alpha-D-galactofuranose + Glycolipid 4 <=> UDP + Glycolipid 5 (R12080, EC 2.4.1.288). Catalysed by galactofuranosylgalactofuranosylrhamnosyl-N-acetylglucosaminyl-diphospho-decaprenol beta-1,5/1,6-galactofuranosyltransferase: I2456_27465.

## Further reactions
AGP + Trehalose monomycolate => mAGP. Trehalose monomycolate + AGP <=> alpha,alpha-Trehalose + mAGP (R13278, EC 2.3.1.-). Catalysed by diacylglycerol O-acyltransferase / trehalose O-mycolyltransferase / mycolyltransferase Ag85: I2456_01850, I2456_13710, I2456_17125, I2456_27445.

## Other genes on the map
I2456_27385: galactan 5-O-arabinofuranosyltransferase [K13686; EC 2.4.2.46]
I2456_27450: hypothetical protein [K13687; EC 2.4.2.-]
aftC (I2456_10045): arabinofuranan 3-O-arabinosyltransferase [K16647; EC 2.4.2.47]
I2456_27395: arabinosyltransferase domain-containing protein [K11385; EC 2.4.2.-]
embB (I2456_27400): arabinosyltransferase EmbB [K11386; EC 2.4.2.-]
I2456_02825: DUF3367 domain-containing protein [K16648; EC 2.4.2.-]
I2456_27330: hypothetical protein [K22902]

This pathway is Arabinogalactan biosynthesis - Mycobacterium - Mycobacterium kubicae.
KEGG pathway mku00572
Class: Metabolism > Glycan biosynthesis and metabolism

## Modules complete in this genome
Galactofuranan biosynthesis, decaprenyl phosphate + UDP-GlcNAc (+ dTDP-Rha/UDP-Galf) => GL-5 (M00888)
